Threonine and Lysine Metabolism in Pantoea dispersa EGD AAK13
Subsystem of EMBL GEMs Pantoea dispersa EGD AAK13, a genome-scale metabolic model of Pantoea dispersa EGD AAK13. It holds 15 reactions and 21 genes.
The model file names no subsystems; reactions are grouped by the subsystem or pathway that their identifiers have in BiGG, VMH, KEGG or MetaCyc, so a group may be only a fragment of its pathway.

reaction | equation | compartment | EC | gene rule | PMID
ASPK: Aspartate kinase | L-Aspartate + ATP <-> 4-Phospho-L-aspartate + ADP | cytosol | 2.7.2.4 | K7H94_RS00465 or lysC or WP_021508654.1 | -
ASAD: Aspartate-semialdehyde dehydrogenase | L-Aspartate 4-semialdehyde + Nicotinamide adenine dinucleotide phosphate + Phosphate <-> 4-Phospho-L-aspartate + H+ + Nicotinamide adenine dinucleotide phosphate - reduced | cytosol | 1.2.1.11 | WP_021509176.1 or asd | -
ATHRDHr: L-allo-threonine dehydrogenase | L-Allo-threonine + Nicotinamide adenine dinucleotide phosphate <-> L-2-Amino-3-oxobutanoate + H+ + Nicotinamide adenine dinucleotide phosphate - reduced | cytosol | 1.1.1.381 | ydfG or WP_021506041.1 | -
HSDy: Homoserine dehydrogenase (NADPH) | L-Homoserine + Nicotinamide adenine dinucleotide phosphate <-> L-Aspartate 4-semialdehyde + H+ + Nicotinamide adenine dinucleotide phosphate - reduced | cytosol | 1.1.1.3 | K7H94_RS00465 or WP_021508654.1 | -
DHDPS: Dihydrodipicolinate synthase | L-Aspartate 4-semialdehyde + Pyruvate -> 2,3-Dihydrodipicolinate + H+ + 2 H2O | cytosol | - | WP_021506298.1 or dapA or WP_021507531.1 | -
DHDPRy: Dihydrodipicolinate reductase (NADPH) | 2,3-Dihydrodipicolinate + H+ + Nicotinamide adenine dinucleotide phosphate - reduced -> Nicotinamide adenine dinucleotide phosphate + 2,3,4,5-Tetrahydrodipicolinate | cytosol | 1.3.1.26 | WP_021507594.1 | -
THDPS: Tetrahydrodipicolinate succinylase | H2O + Succinyl-CoA + 2,3,4,5-Tetrahydrodipicolinate -> Coenzyme A + N-Succinyl-2-L-amino-6-oxoheptanedioate | cytosol | 2.3.1.117 | dapD | -
SDPTA: Succinyldiaminopimelate transaminase | 2-Oxoglutarate + N-Succinyl-LL-2,6-diaminoheptanedioate <-> L-Glutamate + N-Succinyl-2-L-amino-6-oxoheptanedioate | cytosol | 2.6.1.17 | WP_021506268.1 or WP_021507438.1 | -
HSK: Homoserine kinase | ATP + L-Homoserine -> ADP + H+ + O-Phospho-L-homoserine | cytosol | 2.7.1.39 | WP_031279903.1 | -
THRS: Threonine synthase | H2O + O-Phospho-L-homoserine -> Phosphate + L-Threonine | cytosol | 4.2.3.1 | thrC | -
PTHRpp: Phospho-L-threonine phosphatase (periplasmic) | H2O + L-Threonine O-3-phosphate -> Phosphate + L-Threonine | periplasm | 3.1.3 | - | -
SDPDS: Succinyl-diaminopimelate desuccinylase | H2O + N-Succinyl-LL-2,6-diaminoheptanedioate -> LL-2,6-Diaminoheptanedioate + Succinate | cytosol | 3.5.1.18 | WP_010617581.1 or WP_021509449.1 | -
DAPE: Diaminopimelate epimerase | LL-2,6-Diaminoheptanedioate <-> Meso-2,6-Diaminoheptanedioate | cytosol | 5.1.1.7 | dapF | -
DAPDC: Diaminopimelate decarboxylase | Meso-2,6-Diaminoheptanedioate + H+ -> CO2 + L-Lysine | cytosol | 4.1.1.20 | WP_021506686.1 | -
LYSDC: Lysine decarboxylase | H+ + L-Lysine -> 1,5-Diaminopentane + CO2 | cytosol | 4.1.1.18 | WP_021507475.1 | -